Organism: Sorghum bicolor
Source: MapMan bin assignment (PLAZA 5.0)

Genes assigned to this bin (2):
- LOC8079178 (scarecrow-like protein 29)
- LOC8080423 (nodulation-signaling pathway 1 protein)

MapMan bin: External stimuli response > symbiont > symbiosis signalling pathway > NSP1-NSP2 nodulation initiation complex > component NSP1
Identifier: 26.10.1.6.1
Parent bin: External stimuli response > symbiont > symbiosis signalling pathway > NSP1-NSP2 nodulation initiation complex
